Organism: Musa acuminata
Source: MapMan bin assignment (PLAZA 5.0)

Genes assigned to this bin (2):
- Ma03_g20940
- Ma08_g18080

MapMan bin: External stimuli response > light > red/far red light > substrate adaptor module of CUL4-DDB1 ubiquitin ligase complex > component COP1
Identifier: 26.1.1.3.1
Parent bin: External stimuli response > light > red/far red light > substrate adaptor module of CUL4-DDB1 ubiquitin ligase complex
